AMP biosynthesis via salvage pathway in Paenibacillus spiritus

Class: Purine metabolism. Proteins placed by automatic annotation (unreviewed entries).

Sub-pathway: AMP from ADP
Step 1 of 1: adenylate kinase (EC 2.7.4.3). Genes: adk (F4V43_18885, A0A5J5FT72)
  AMP + ATP = 2 ADP [RHEA:12973]

Sub-pathway: AMP from adenine
Step 1 of 1: adenine phosphoribosyltransferase (EC 2.4.2.7). Genes: apt (F4V43_04400, A0A5J5GHU2)
  AMP + diphosphate = 5-phospho-alpha-D-ribose 1-diphosphate + adenine [RHEA:16609]
